One subsystem of 2021364.4 (emmamglass/bacterialvaginosis_interactions), a genome-scale metabolic model of Bifidobacteriaceae bacterium N170: 3 reactions and 5 genes.
The model file names no subsystems; reactions are grouped by the subsystem or pathway that their identifiers have in BiGG, VMH, KEGG or MetaCyc, so a group may be only a fragment of its pathway.
The model names genes by KEGG entries, such as gvh:HMPREF9231_0959. These are probably homologs, not this organism's own genes.

1. Sn-Glycerol-3-Phosphate Phosphohydrolase, EC 3.1.3.21
   Glycerol-3-phosphate + H2O → Glycerol + Phosphate  (cytosol)
   Genes: gvh:HMPREF9231_0959 or goq:ACH46_11765

2. UDPglucose:1,2-diacylglycerol 3-D-glucosyltransferase, EC 2.4.1.157, 2.4.1.336
   UDP-glucose + 1,2-Diacyl-sn-glycerol ⇌ Glcbeta1->3acyl2Gro + UDP  (cytosol)
   Genes: gvg:HMPREF0421_20434

3. ATP:1,2-diacylglycerol 3-phosphotransferase, EC 2.7.1.107
   ATP + 1,2-Diacyl-sn-glycerol ⇌ ADP + H+ + 1,2-diacyl-sn-glycerol 3-phosphate  (cytosol)
   Genes: bdn:BBDE_0462 or apr:Apre_0330

Genes: gvh:HMPREF9231_0959, goq:ACH46_11765, gvg:HMPREF0421_20434, bdn:BBDE_0462, apr:Apre_0330

Subsystem: Glycerolipid metabolism